# Amino acid metabolism > degradation > proline > proline dehydrogenase

Organism: Helianthus annuus
Source: MapMan bin assignment (PLAZA 5.0)

Genes assigned to this bin (4):
- HanXRQChr14g0448061
- HanXRQChr09g0263361
- HanXRQChr14g0439411
- HanXRQChr12g0380861

Identifier: 4.2.3.1
Parent bin: Amino acid metabolism > degradation > proline
